Chryseobacterium arthrosphaerae LMY

Carbohydrate-active enzymes of this genome, by CAZy family (locus or protein name [GenBank protein]).
Taxonomy ID: 651561
Lineage: cellular organisms; Bacteria; Pseudomonadati; FCB group; Bacteroidota/Chlorobiota group; Bacteroidota; Flavobacteriia; Flavobacteriales; Weeksellaceae; Chryseobacterium group; Chryseobacterium
Glycoside Hydrolases (GH) in 48 proteins; GlycosylTransferases (GT) in 51 proteins; Carbohydrate Esterases (CE) in 4 proteins; Carbohydrate-Binding Modules (CBM) in 9 proteins

GH2 (1): J8N07_23985 [UEQ76627.1]
GH3 (4): J8N07_01710 (BglX) [UEQ77044.1]; J8N07_18890 [UEQ75691.1]; J8N07_06525 (BglX) [UEQ77951.1]; J8N07_08470 [UEQ78314.1]
GH5+CBM6 (1): J8N07_06380 [UEQ77924.1]
GH13 (4): J8N07_00105 [UEQ76745.1]; J8N07_12695 [UEQ74541.1]; J8N07_09700 [UEQ78548.1]; J8N07_11465 [UEQ78883.1]
GH16 (1): J8N07_01715 [UEQ77045.1]
GH18 (2): J8N07_17205 [UEQ75382.1]; J8N07_17200 [UEQ75381.1]
GH18+CE4+GT2 (1): J8N07_22715 [UEQ76387.1]
GH19 (2): J8N07_19895 [UEQ75880.1]; J8N07_22185 [UEQ76289.1]
GH20 (1): J8N07_23920 [UEQ76615.1]
GH23 (1): J8N07_21515 [UEQ76175.1]
GH24 (1): J8N07_07935 [UEQ78210.1]
GH25 (1): J8N07_11925 [UEQ78970.1]
GH29 (2): J8N07_08245 [UEQ78270.1]; J8N07_01480 [UEQ76999.1]
GH30 (2): J8N07_01720 [UEQ77046.1]; J8N07_01705 [UEQ77043.1]
GH32 (2): J8N07_07490 [UEQ78131.1]; J8N07_07510 [UEQ78135.1]
GH35 (1): J8N07_18430 [UEQ75614.1]
GH37 (1): J8N07_11700 [UEQ78929.1]
GH43 (1): J8N07_18560 [UEQ75638.1]
GH73+CBM50+CBM50 (1): J8N07_09760 [UEQ78560.1]
GH92 (4): J8N07_10325 [UEQ78667.1]; J8N07_17215 [UEQ75384.1]; J8N07_18945 [UEQ75702.1]; J8N07_17190 [UEQ75379.1]
GH97 (1): J8N07_00095 [UEQ76743.1]
GH99 (1): J8N07_13190 [UEQ74629.1]
GH109 (1): J8N07_08385 [UEQ78298.1]
GH125 (1): J8N07_17195 [UEQ75380.1]
GH130 (2): J8N07_07630 [UEQ78157.1]; J8N07_17185 [UEQ75378.1]
GH144 (1): J8N07_06540 [UEQ77954.1]
GH171 (1): J8N07_09610 [UEQ78530.1]
GHnc (3): J8N07_18685 [UEQ75661.1]; J8N07_02505 [UEQ77196.1]; J8N07_20575 [UEQ75997.1]
GT1 (1): J8N07_18630 [UEQ75651.1]
GT1+GT1 (1): J8N07_08615 [UEQ78343.1]
GT2 (17): J8N07_14120 [UEQ74802.1]; J8N07_21870 [UEQ76231.1]; J8N07_17680 [UEQ75475.1]; J8N07_17295 [UEQ75399.1]; J8N07_21145 [UEQ79157.1]; J8N07_17685 [UEQ75476.1]; J8N07_17715 [UEQ75481.1]; J8N07_04625 [UEQ77595.1]; J8N07_17705 [UEQ75479.1]; J8N07_23600 [UEQ76553.1]; J8N07_13980 [UEQ74776.1]; J8N07_17665 [UEQ75472.1]; J8N07_02580 [UEQ77210.1]; J8N07_13550 [UEQ79111.1]; J8N07_13395 [UEQ74669.1]; J8N07_04185 [UEQ77511.1]; J8N07_13575 [UEQ74703.1]
GT4 (13): J8N07_17660 [UEQ75471.1]; J8N07_02590 [UEQ77212.1]; J8N07_10640 [UEQ78728.1]; J8N07_15990 [UEQ75151.1]; J8N07_17635 [UEQ75466.1]; J8N07_13560 [UEQ74700.1]; J8N07_13580 [UEQ74704.1]; J8N07_18885 (BshA) [UEQ75690.1]; J8N07_07635 [UEQ78158.1]; J8N07_04925 [UEQ77653.1]; J8N07_10585 [UEQ78718.1]; J8N07_14510 [UEQ74878.1]; J8N07_10655 [UEQ78731.1]
GT5 (2): J8N07_20735 (fragment) [UEQ76026.1]; J8N07_04670 [UEQ77604.1]
GT14 (1): J8N07_07685 [UEQ78168.1]
GT19 (1): J8N07_13195 (LpxB) [UEQ74630.1]
GT28 (1): J8N07_15330 (MurG) [UEQ75029.1]
GT30 (1): J8N07_13405 [UEQ74671.1]
GT32 (1): J8N07_06050 [UEQ77859.1]
GT35 (1): J8N07_20670 (GlgP) [UEQ76016.1]
GT51 (2): J8N07_16850 [UEQ75313.1]; J8N07_06745 (MtgA) [UEQ77994.1]
GT119 (2): J8N07_16935 (RodA) [UEQ75330.1]; J8N07_15325 [UEQ75028.1]
GT122 (1): J8N07_14000 [UEQ79115.1]
GT133 (1): J8N07_10665 [UEQ78733.1]
GTnc (4): J8N07_13565 [UEQ74701.1]; J8N07_16005 [UEQ75153.1]; J8N07_17700 [UEQ75478.1]; J8N07_09385 [UEQ78489.1]
CE4 (1): J8N07_14095 [UEQ74797.1]
CE11 (1): J8N07_10505 [UEQ78702.1]
CE14 (1): J8N07_13340 (Bshb1) [UEQ74658.1]
CBM13 (1): J8N07_13235 [UEQ74638.1]
CBM20+CBM20+GH77 (1): J8N07_18810 [UEQ75676.1]
CBM48+GH13 (1): J8N07_04675 (GlgB) [UEQ77605.1]
CBM50 (1): J8N07_14035 [UEQ74786.1]
CBM50+CBM50+CBM50+CBM50 (1): J8N07_17825 [UEQ79139.1]
CBM98+CBM48+GH13 (1): J8N07_14730 [UEQ74922.1]